# Arginine and proline metabolism - Thiorhodovibrio winogradskyi
KEGG pathway twg00330
Organism: Thiorhodovibrio winogradskyi (Prokaryotes > Bacteria > other Gammaproteobacteria > Thiorhodovibrio)
Genes are placed on KEGG's reference pathway by orthology. The organism may not use every step.
Class: Metabolism > Amino acid metabolism

## Proline biosynthesis, glutamate => proline (module M00015, complete in this genome)
1. L-Glutamate => L-Glutamyl 5-phosphate. ATP + L-Glutamate <=> ADP + L-Glutamyl 5-phosphate (R00239, EC 2.7.2.11). Catalysed by glutamate 5-kinase: proB (Thiowin_03950).
2. L-Glutamyl 5-phosphate => L-Glutamate 5-semialdehyde. L-Glutamate 5-semialdehyde + Orthophosphate + NADP+ <=> L-Glutamyl 5-phosphate + NADPH + H+ (R03313, EC 1.2.1.41). Catalysed by glutamate-5-semialdehyde dehydrogenase: proA (Thiowin_01480).
3. L-Glutamate 5-semialdehyde <=> (S)-1-Pyrroline-5-carboxylate. L-Glutamate 5-semialdehyde <=> (S)-1-Pyrroline-5-carboxylate + H2O (R03314). Non-enzymatic.
4. (S)-1-Pyrroline-5-carboxylate <=> L-Proline. L-Proline + NADP+ <=> (S)-1-Pyrroline-5-carboxylate + NADPH + H+ (R01251, EC 1.5.1.2). Catalysed by pyrroline-5-carboxylate reductase: proC (Thiowin_01159).

## Polyamine biosynthesis, arginine => agmatine => putrescine => spermidine (module M00133, partly present)
1. L-Arginine => Agmatine. L-Arginine <=> Agmatine + CO2 (R00566, EC 4.1.1.19). Catalysed by arginine decarboxylase: speA (Thiowin_04706).
2. Agmatine => Putrescine. Reaction R01157. No gene is listed for this step.
3. New starting compound: S-Adenosyl-L-methionine => S-Adenosylmethioninamine. S-Adenosyl-L-methionine + H+ <=> S-Adenosylmethioninamine + CO2 (R00178, EC 4.1.1.50). Catalysed by S-adenosylmethionine decarboxylase: speD (Thiowin_02922).
4. S-Adenosylmethioninamine + Putrescine => Spermidine. S-Adenosylmethioninamine + Putrescine <=> 5'-Methylthioadenosine + Spermidine (R01920, EC 2.5.1.16). Catalysed by spermidine synthase: speE (Thiowin_00817).

## Further reactions
- (S)-1-Pyrroline-5-carboxylate <=> L-Proline. L-Proline + NAD+ <=> (S)-1-Pyrroline-5-carboxylate + NADH + H+ (R01248, EC 1.5.1.2). Catalysed by pyrroline-5-carboxylate reductase: proC.
- N-Carbamoylputrescine => Putrescine. N-Carbamoylputrescine + H2O <=> Putrescine + CO2 + Ammonia (R01152, EC 3.5.1.53). Catalysed by N-carbamoylputrescine amidase: Thiowin_01184.
- L-1-Pyrroline-3-hydroxy-5-carboxylate => Hydroxyproline. Hydroxyproline + NAD+ <=> L-1-Pyrroline-3-hydroxy-5-carboxylate + NADH + H+ (R03291, EC 1.5.1.2). Catalysed by pyrroline-5-carboxylate reductase: proC.
- L-1-Pyrroline-3-hydroxy-5-carboxylate => Hydroxyproline. Hydroxyproline + NADP+ <=> L-1-Pyrroline-3-hydroxy-5-carboxylate + NADPH + H+ (R03293, EC 1.5.1.2). Catalysed by pyrroline-5-carboxylate reductase: proC.
- L-erythro-4-Hydroxyglutamate => (4R)-4-Hydroxy-2-oxoglutarate. L-erythro-4-Hydroxyglutamate + 2-Oxoglutarate <=> (4R)-4-Hydroxy-2-oxoglutarate + L-Glutamate (R05052, EC 2.6.1.1). Catalysed by aspartate aminotransferase: Thiowin_02635.
- L-erythro-4-Hydroxyglutamate => (4R)-4-Hydroxy-2-oxoglutarate. D-Aspartate + (4R)-4-Hydroxy-2-oxoglutarate <=> Oxaloacetate + L-erythro-4-Hydroxyglutamate (R05053, EC 2.6.1.21). Catalysed by D-alanine transaminase: dat (Thiowin_05075).
- Peptide => L-Proline. Peptide + H2O <=> L-Proline + Peptide (R00135, EC 3.4.11.5). Catalysed by proline iminopeptidase: pip_2 (Thiowin_03731).

## Modules complete in this genome
- Proline biosynthesis, glutamate => proline (M00015)
